Murein Recycling in Pedobacter steynii DX4
Subsystem of EMBL GEMs Pedobacter steynii DX4, a genome-scale metabolic model of Pedobacter steynii DX4. It holds 32 reactions and 17 genes.
The model file names no subsystems; reactions are grouped by the subsystem or pathway that their identifiers have in BiGG, VMH, KEGG or MetaCyc, so a group may be only a fragment of its pathway.

reaction | equation | compartment | EC | gene rule | PMID
D-alanine-D-alanine dipeptidase | D-Alanyl-D-alanine + H2O → 2 D-Alanine | cytosol | 3.4.13.22 | WP_069378319.1 | -
D alanine D alanine dipeptidase | D-Alanyl-D-alanine + H2O → 2 D-Alanine | periplasm | 3.4.13.22 | - | -
Murein D,D-endopeptidase (murein5px4p) (periplasm) | H2O + Two disacharide linked murein units, pentapeptide crosslinked tetrapeptide (A2pm->D-ala) (middle of chain) → Two linked disacharide pentapeptide and tetrapeptide murein units (uncrosslinked, middle of chain) | periplasm | - | WP_083251969.1 or WP_083251989.1 | -
Murein D,D-endopeptidase (murein4px4px4p) (periplasm) | H2O + Three disacharide linked murein units (tetrapeptide crosslinked tetrapeptide (A2pm->D-ala) & tetrapeptide corsslinked tetrapeptide (A2pm->D-ala)) (middle of chain) → Three disacharide linked murein units (tetrapeptide crosslinked tetrapeptide (A2pm->D-ala), one uncrosslinked tetrapaptide) (middle of chain) | periplasm | - | WP_083251969.1 or WP_083251989.1 | -
Murein lytic transglycosylase (murein4px4p4p) (periplasm) | Three disacharide linked murein units (tetrapeptide crosslinked tetrapeptide (A2pm->D-ala), one uncrosslinked tetrapaptide) (middle of chain) → N-Acetyl-D-glucosamine(anhydrous)N-Acetylmuramyl-tetrapeptide + Two disacharide linked murein units, tetrapeptide corsslinked tetrapeptide (A2pm->D-ala) (middle of chain) | periplasm | - | WP_069378650.1 | -
N-Acetyl-D-glucosamine(anhydrous)N-Acetylmuramyl-tetrapeptide amidase (periplasm) | N-Acetyl-D-glucosamine(anhydrous)N-Acetylmuramyl-tetrapeptide + H2O → L-alanine-D-glutamate-meso-2,6-diaminoheptanedioate-D-alanine + N-Acetyl-D-glucosamine(anhydrous)N-Acetylmuramic acid | periplasm | - | WP_069382071.1 or WP_069382072.1 | -
Tetrapeptide (LalaDgluMdapDala) transport via ABC system (periplasm) | ATP [cytosol] + H2O [cytosol] + L-alanine-D-glutamate-meso-2,6-diaminoheptanedioate-D-alanine [periplasm] → L-alanine-D-glutamate-meso-2,6-diaminoheptanedioate-D-alanine [cytosol] + ADP [cytosol] + H+ [cytosol] + Phosphate [cytosol] | several | - | - | -
Tetrapeptide L,D-carboxypeptidase | L-alanine-D-glutamate-meso-2,6-diaminoheptanedioate-D-alanine + H2O → L-alanine-D-glutamate-meso-2,6-diaminoheptanedioate + D-Alanine | cytosol | - | WP_069381536.1 | -
L-alanyl-gamma-D-glutamyl-meso-diaminopimelate hydrolase | L-alanine-D-glutamate-meso-2,6-diaminoheptanedioate + H2O → Meso-2,6-Diaminoheptanedioate + L-alanine-D-glutamate | cytosol | - | - | -
L-alanyl-gamma-glutamate epimerase | L-alanine-D-glutamate ⇌ L-alanine-L-glutamate | cytosol | 5.1.1.20 | WP_069378185.1 | -
L-alanyl-gamma-L-glutamate peptidase | L-alanine-L-glutamate + H2O → L-Alanine + L-Glutamate | cytosol | 3.4.13.18 | WP_069379888.1 | -
UDP-N-acetylmuramate:L-alanyl-gamma-D-glutamyl-meso-diaminopimelate ligase | L-alanine-D-glutamate-meso-2,6-diaminoheptanedioate + ATP + UDP-N-acetylmuramate → ADP + H+ + Phosphate + UDP-N-acetylmuramoyl-L-alanyl-D-gamma-glutamyl-meso-2,6-diaminopimelate | cytosol | - | - | -
GlcNAc-anhMurNAc tetrapeptide transport in via proton symport (periplasm) | N-Acetyl-D-glucosamine(anhydrous)N-Acetylmuramyl-tetrapeptide [periplasm] + H+ [periplasm] → N-Acetyl-D-glucosamine(anhydrous)N-Acetylmuramyl-tetrapeptide [cytosol] + H+ [cytosol] | several | - | - | -
N-Acetyl-D-glucosamine(anhydrous)N-Acetylmuramyl-tetrapeptide amidase | N-Acetyl-D-glucosamine(anhydrous)N-Acetylmuramyl-tetrapeptide + H2O → L-alanine-D-glutamate-meso-2,6-diaminoheptanedioate-D-alanine + N-Acetyl-D-glucosamine(anhydrous)N-Acetylmuramic acid | cytosol | - | WP_069378367.1 or WP_069382071.1 | -
N-Acetyl-D-glucosamine(anhydrous)N-Acetylmuramyl beta -1,4-N-acetylglucosaminidase | N-Acetyl-D-glucosamine(anhydrous)N-Acetylmuramic acid + H2O → N-Acetyl-D-glucosamine + 1,6-anhydrous-N-Acetylmuramate | cytosol | - | - | -
N-acetylglucosamine kinase | N-Acetyl-D-glucosamine + ATP → N-Acetyl-D-glucosamine 6-phosphate + ADP + H+ | cytosol | 2.7.1.59 | - | -
1,6-anhydrous-N-Acetylmuramate kinase | 1,6-anhydrous-N-Acetylmuramate + ATP + H2O → N-acetylmuramate 6-phosphate + ADP + H+ | cytosol | - | WP_069378479.1 | -
N-Acetyl-D-glucosamine(anhydrous)N-Acetylmuramyl-tetrapeptide L,D-carboxypeptidase | N-Acetyl-D-glucosamine(anhydrous)N-Acetylmuramyl-tetrapeptide + H2O → D-Alanine + N-Acetyl-D-glucosamine(anhydrous)N-Acetylmuramyl-tripeptide | cytosol | - | WP_069381536.1 | -
N-Acetyl-D-glucosamine(anhydrous)N-Acetylmuramyl-tripeptide amidase | N-Acetyl-D-glucosamine(anhydrous)N-Acetylmuramyl-tripeptide + H2O → L-alanine-D-glutamate-meso-2,6-diaminoheptanedioate + N-Acetyl-D-glucosamine(anhydrous)N-Acetylmuramic acid | cytosol | - | WP_069378367.1 or WP_069382071.1 | -
N-Acetyl-D-glucosamine(anhydrous)N-Acetylmuramyl-tetrapeptide beta -1,4-N-acetylglucosaminidase | N-Acetyl-D-glucosamine(anhydrous)N-Acetylmuramyl-tetrapeptide + H2O → N-Acetyl-D-glucosamine + 1,6-anhydrous-N-Acetylmuramyl-tetrapeptide | cytosol | - | - | -
Anhydrous-N-Acetylmuramyl-tetrapeptide amidase | 1,6-anhydrous-N-Acetylmuramyl-tetrapeptide + H2O → L-alanine-D-glutamate-meso-2,6-diaminoheptanedioate-D-alanine + 1,6-anhydrous-N-Acetylmuramate | cytosol | - | WP_069378367.1 or WP_069382071.1 | -
Anhydrous-N-Acetylmuramyl-tetrapeptide L,D-carboxypeptidase | 1,6-anhydrous-N-Acetylmuramyl-tetrapeptide + H2O → D-Alanine + 1,6-anhydrous-N-Acetylmuramyl-tripeptide | cytosol | - | WP_069381536.1 | -
Anhydrous-N-Acetylmuramyl-tripeptide amidase | 1,6-anhydrous-N-Acetylmuramyl-tripeptide + H2O → L-alanine-D-glutamate-meso-2,6-diaminoheptanedioate + 1,6-anhydrous-N-Acetylmuramate | cytosol | - | WP_069378367.1 or WP_069382071.1 | -
Murein D,D-endopeptidase (murein4px4p) (periplasm) | H2O + Two disacharide linked murein units, tetrapeptide corsslinked tetrapeptide (A2pm->D-ala) (middle of chain) → Two linked disacharide tetrapeptide murein units (uncrosslinked, middle of chain) | periplasm | - | WP_083251969.1 or WP_083251989.1 | -
Murein lytic transglycosylase (murein4p4p) (periplasm) | Two linked disacharide tetrapeptide murein units (uncrosslinked, middle of chain) → 2 N-Acetyl-D-glucosamine(anhydrous)N-Acetylmuramyl-tetrapeptide | periplasm | - | WP_069378650.1 | -
Murein L,D-endopeptidase (murein3px3p) (periplasm) | H2O + Two disacharide linked murein units, tripeptide crosslinked tripeptide (A2pm->A2pm) (middle of chain) → Two linked disacharide tripeptide murein units (uncrosslinked, middle of chain) | periplasm | - | WP_069377544.1 or WP_069378125.1 or WP_069380242.1 or WP_069380919.1 or WP_069382356.1 or WP_083252046.1 | -
Murein lytic transglycosylase (murein3p3p) (periplasm) | Two linked disacharide tripeptide murein units (uncrosslinked, middle of chain) → 2 N-Acetyl-D-glucosamine(anhydrous)N-Acetylmuramyl-tripeptide | periplasm | - | WP_069378650.1 | -
N-Acetyl-D-glucosamine(anhydrous)N-Acetylmuramyl-tripeptide amidase (periplasm) | N-Acetyl-D-glucosamine(anhydrous)N-Acetylmuramyl-tripeptide + H2O → L-alanine-D-glutamate-meso-2,6-diaminoheptanedioate + N-Acetyl-D-glucosamine(anhydrous)N-Acetylmuramic acid | periplasm | - | WP_069382071.1 or WP_069382072.1 | -
Tripeptide (LalaDgluMdap) transport via ABC system (periplasm) | ATP [cytosol] + H2O [cytosol] + L-alanine-D-glutamate-meso-2,6-diaminoheptanedioate [periplasm] → L-alanine-D-glutamate-meso-2,6-diaminoheptanedioate [cytosol] + ADP [cytosol] + H+ [cytosol] + Phosphate [cytosol] | several | - | - | -
GlcNAc-anhMurNAc tripeptide transport in via proton symport (periplasm) | N-Acetyl-D-glucosamine(anhydrous)N-Acetylmuramyl-tripeptide [periplasm] + H+ [periplasm] → N-Acetyl-D-glucosamine(anhydrous)N-Acetylmuramyl-tripeptide [cytosol] + H+ [cytosol] | several | - | - | -
Murein L,D-endopeptidase (murein5px3p) (periplasm) | H2O + Two disacharide linked murein units, pentapeptide corsslinked tripeptide (A2pm->A2pm) (middle of chain) → Two linked disacharide pentapeptide and tripeptide murein units (uncrosslinked, middle of chain) | periplasm | - | WP_069377544.1 or WP_069378125.1 or WP_069380242.1 or WP_069380919.1 or WP_069382356.1 or WP_083252046.1 | -
Murein lytic transglycosylase (murein4p3p) (periplasm) | Two linked disacharide tetrapeptide and tripeptide murein units (uncrosslinked, middle of chain) → N-Acetyl-D-glucosamine(anhydrous)N-Acetylmuramyl-tripeptide + N-Acetyl-D-glucosamine(anhydrous)N-Acetylmuramyl-tetrapeptide | periplasm | - | WP_069378650.1 | -

Genes: WP_069381536.1, WP_069378367.1, WP_069382071.1, WP_069382072.1, WP_069378319.1, WP_069378185.1, WP_069378479.1, WP_069379888.1, WP_083251969.1, WP_083251989.1, WP_069377544.1, WP_069378125.1, WP_069380242.1, WP_069380919.1, WP_069382356.1, WP_083252046.1, WP_069378650.1